Fatty acid biosynthesis in Strongylocentrotus purpuratus

Class: Lipid metabolism. Proteins placed by automatic annotation (unreviewed entries).

Member: 3-hydroxyacyl-[acyl-carrier-protein] dehydratase (EC 4.2.1.59); 3-oxoacyl-[acyl-carrier-protein] reductase (EC 1.1.1.100); beta-ketoacyl-[acyl-carrier-protein] synthase I (EC 2.3.1.41); enoyl-[acyl-carrier-protein] reductase (NADPH, Re-specific) (EC 1.3.1.39); enoyl-[acyl-carrier-protein] reductase (EC 1.3.1.104); oleoyl-[acyl-carrier-protein] hydrolase (EC 3.1.2.14); [acyl-carrier-protein] S-acetyltransferase (EC 2.3.1.38). Genes: LOC105440011 (A0A7M7NQW9)
  a (3R)-hydroxyacyl-[ACP] = a (2E)-enoyl-[ACP] + H2O [RHEA:13097]
  (3R)-hydroxydecanoyl-[ACP] = (2E)-decenoyl-[ACP] + H2O [RHEA:41860]
  a (3R)-hydroxyacyl-[ACP] + NADP(+) = a 3-oxoacyl-[ACP] + NADPH + H(+) [RHEA:17397]
  a fatty acyl-[ACP] + malonyl-[ACP] + H(+) = a 3-oxoacyl-[ACP] + holo-[ACP] + CO2 [RHEA:22836]
  tetradecanoyl-[ACP] + malonyl-[ACP] + H(+) = 3-oxohexadecanoyl-[ACP] + holo-[ACP] + CO2 [RHEA:41900]
  hexanoyl-[ACP] + malonyl-[ACP] + H(+) = 3-oxooctanoyl-[ACP] + holo-[ACP] + CO2 [RHEA:41836]
  decanoyl-[ACP] + malonyl-[ACP] + H(+) = 3-oxododecanoyl-[ACP] + holo-[ACP] + CO2 [RHEA:41868]
  dodecanoyl-[ACP] + malonyl-[ACP] + H(+) = 3-oxotetradecanoyl-[ACP] + holo-[ACP] + CO2 [RHEA:41884]
  octanoyl-[ACP] + malonyl-[ACP] + H(+) = 3-oxodecanoyl-[ACP] + holo-[ACP] + CO2 [RHEA:41852]
  butanoyl-[ACP] + malonyl-[ACP] + H(+) = 3-oxohexanoyl-[ACP] + holo-[ACP] + CO2 [RHEA:41820]
  a 2,3-saturated acyl-[ACP] + NADP(+) = a (2E)-enoyl-[ACP] + NADPH + H(+) [RHEA:22564]
  (3R)-hydroxyhexadecanoyl-[ACP] = (2E)-hexadecenoyl-[ACP] + H2O [RHEA:41908]
  (3R)-hydroxyhexanoyl-[ACP] = (2E)-hexenoyl-[ACP] + H2O [RHEA:41828]
  3-oxodecanoyl-[ACP] + NADPH + H(+) = (3R)-hydroxydecanoyl-[ACP] + NADP(+) [RHEA:41856]
  (2E)-butenoyl-[ACP] + NADPH + H(+) = butanoyl-[ACP] + NADP(+) [RHEA:41812]
  (3R)-hydroxytetradecanoyl-[ACP] = (2E)-tetradecenoyl-[ACP] + H2O [RHEA:41892]
  3-oxooctanoyl-[ACP] + NADPH + H(+) = (3R)-hydroxyoctanoyl-[ACP] + NADP(+) [RHEA:41840]
  (3R)-hydroxydodecanoyl-[ACP] = (2E)-dodecenoyl-[ACP] + H2O [RHEA:41876]
  3-oxohexanoyl-[ACP] + NADPH + H(+) = (3R)-hydroxyhexanoyl-[ACP] + NADP(+) [RHEA:41824]
  hexadecanoyl-[ACP] + malonyl-[ACP] + H(+) = 3-oxooctadecanoyl-[ACP] + holo-[ACP] + CO2 [RHEA:41916]
  (3R)-hydroxyoctanoyl-[ACP] = (2E)-octenoyl-[ACP] + H2O [RHEA:41844]
  3-oxohexadecanoyl-[ACP] + NADPH + H(+) = (3R)-hydroxyhexadecanoyl-[ACP] + NADP(+) [RHEA:41904]
  (3R)-hydroxybutanoyl-[ACP] = (2E)-butenoyl-[ACP] + H2O [RHEA:41808]
  3-oxobutanoyl-[ACP] + NADPH + H(+) = (3R)-hydroxybutanoyl-[ACP] + NADP(+) [RHEA:41804]
  3-oxooctadecanoyl-[ACP] + NADPH + H(+) = (3R)-hydroxyoctadecanoyl-[ACP] + NADP(+) [RHEA:41920]
  tetradecanoyl-[ACP] + H2O = tetradecanoate + holo-[ACP] + H(+) [RHEA:30123]
  hexadecanoyl-[ACP] + H2O = hexadecanoate + holo-[ACP] + H(+) [RHEA:41932]
  (2E)-octenoyl-[ACP] + NADPH + H(+) = octanoyl-[ACP] + NADP(+) [RHEA:41848]
  (3R)-hydroxyoctadecanoyl-[ACP] = (2E)-octadecenoyl-[ACP] + H2O [RHEA:41924]
  holo-[ACP] + acetyl-CoA = acetyl-[ACP] + CoA [RHEA:41788]
  acetyl-[ACP] + malonyl-[ACP] + H(+) = 3-oxobutanoyl-[ACP] + holo-[ACP] + CO2 [RHEA:41800]
  3-oxotetradecanoyl-[ACP] + NADPH + H(+) = (3R)-hydroxytetradecanoyl-[ACP] + NADP(+) [RHEA:41888]
  (2E)-tetradecenoyl-[ACP] + NADPH + H(+) = tetradecanoyl-[ACP] + NADP(+) [RHEA:41896]
  (2E)-decenoyl-[ACP] + NADPH + H(+) = decanoyl-[ACP] + NADP(+) [RHEA:41864]
  (2E)-dodecenoyl-[ACP] + NADPH + H(+) = dodecanoyl-[ACP] + NADP(+) [RHEA:41880]
  (2E)-hexenoyl-[ACP] + NADPH + H(+) = hexanoyl-[ACP] + NADP(+) [RHEA:41832]
  (2E)-hexadecenoyl-[ACP] + NADPH + H(+) = hexadecanoyl-[ACP] + NADP(+) [RHEA:41912]
  3-oxododecanoyl-[ACP] + NADPH + H(+) = (3R)-hydroxydodecanoyl-[ACP] + NADP(+) [RHEA:41872]
  (2E)-octadecenoyl-[ACP] + NADPH + H(+) = octadecanoyl-[ACP] + NADP(+) [RHEA:41928]
Member: very-long-chain (3R)-3-hydroxyacyl-CoA dehydratase (EC 4.2.1.134). Genes: LOC592170 (A0A7M7HC99), LOC592581 (A0A7M7N861)
  a very-long-chain (3R)-3-hydroxyacyl-CoA = a very-long-chain (2E)-enoyl-CoA + H2O [RHEA:45812]
Other members. Genes: G8I092, G8IRY9, LOC592147 (A0A7M6USW2), LOC592878 (A0A7M7N844), LOC115922158 (A0A7M7NGJ2), LOC588806 (A0A7M7RGC6)
